Pyruvate fermentation to lactate in Pseudoatta argentina

Class: Fermentation. Proteins placed by automatic annotation (unreviewed entries).

Other members. Genes: Ldha_1 (G6Z78_0001990, A0A836JTA7)
